AGORA2 Bacteroides thetaiotaomicron ERR2221312: Tyrosine metabolism
Organism: Bacteroides thetaiotaomicron ERR2221312
5 reactions and 8 genes.

reaction | equation | compartment | EC | gene rule | PMID
phenylacetate-CoA ligase (hydroxyphenylacetate) | 4-hydroxyphenylacetate + ATP + CoA <-> AMP + 4-Hydroxyphenylacetyl-CoA + Diphosphate | cytosol | 6.2.1.- | - | -
indolepyruvate ferredoxin oxidoreductase (hydroxyphenylpyvurate) | 3-(4-hydroxyphenyl)pyruvate + CoA + Oxidized ferredoxin + H+ <-> CO2 + Reduced ferredoxin + 4-Hydroxyphenylacetyl-CoA | cytosol | 1.2.7.8 | - | -
prephenate dehydrogenase | NAD+ + Prephenate -> 3-(4-hydroxyphenyl)pyruvate + CO2 + NADH | cytosol | 1.3.1.12 | ERR2221312.contigs.RAST.CDS.3607 | -
Tyrosine Transaminase | 2-Oxoglutarate + L-tyrosine <-> 3-(4-hydroxyphenyl)pyruvate + L-glutamate | cytosol | 2.6.1.1, 2.6.1.5, 2.6.1.57, 2.6.1.9 | (ERR2221312.contigs.RAST.CDS.3605 or ERR2221312.contigs.RAST.CDS.3086 or ERR2221312.contigs.RAST.CDS.2243 or ERR2221312.contigs.RAST.CDS.1474 or ERR2221312.contigs.RAST.CDS.1569 or ERR2221312.contigs.RAST.CDS.2652) or ERR2221312.contigs.RAST.CDS.3605 or (ERR2221312.contigs.RAST.CDS.5123 and unknown gene) | -
PrephenateNADP+ oxidoreductase(decarboxylating) | NADP+ + Prephenate -> 3-(4-hydroxyphenyl)pyruvate + CO2 + NADPH | cytosol | 1.3.1.13 | ERR2221312.contigs.RAST.CDS.3607 | -

Genes: ERR2221312.contigs.RAST.CDS.3607, ERR2221312.contigs.RAST.CDS.3605, ERR2221312.contigs.RAST.CDS.3086, ERR2221312.contigs.RAST.CDS.2243, ERR2221312.contigs.RAST.CDS.1474, ERR2221312.contigs.RAST.CDS.1569, ERR2221312.contigs.RAST.CDS.2652, ERR2221312.contigs.RAST.CDS.5123